Glutathione metabolism in Arsukibacterium ikkense

Class: Sulfur metabolism. Proteins placed by automatic annotation (unreviewed entries).

Member: gamma-glutamyltransferase (EC 2.3.2.2); glutathione gamma-glutamate hydrolase (EC 3.4.19.13). Genes: WG68_11030 (A0A0M2V867)
  an N-terminal (5-L-glutamyl)-[peptide] + an alpha-amino acid = 5-L-glutamyl amino acid + an N-terminal L-alpha-aminoacyl-[peptide] [RHEA:23904]
  glutathione + H2O = L-cysteinylglycine + L-glutamate [RHEA:28807]
  an S-substituted glutathione + H2O = an S-substituted L-cysteinylglycine + L-glutamate [RHEA:59468]
Member: glutathione gamma-glutamate hydrolase (EC 3.4.19.13); gamma-glutamyltransferase (EC 2.3.2.2). Genes: WG68_18470 (A0A0M2UZ78)
  glutathione + H2O = L-cysteinylglycine + L-glutamate [RHEA:28807]
  an N-terminal (5-L-glutamyl)-[peptide] + an alpha-amino acid = 5-L-glutamyl amino acid + an N-terminal L-alpha-aminoacyl-[peptide] [RHEA:23904]
  an S-substituted glutathione + H2O = an S-substituted L-cysteinylglycine + L-glutamate [RHEA:59468]
